A KEGG organism pathway
Organism: Sceloporus undulatus (fence lizard) (Eukaryotes > Animals > Reptiles > Squamata)
Genes are placed on KEGG's reference pathway by orthology. The organism may not use every step.

## Genes
* PSMD7 (121914909): LOW QUALITY PROTEIN: 26S proteasome non-ATPase regulatory subunit 7 [K03038]
* PSMD8 (121915166): 26S proteasome non-ATPase regulatory subunit 8 [K03031]
* PSMB4 (121915435): proteasome subunit beta type-4 [K02736; EC 3.4.25.1]
* PSME4 (121915640): LOW QUALITY PROTEIN: proteasome activator complex subunit 4 [K06699]
* PSMB2 (121916107): proteasome subunit beta type-2 [K02734; EC 3.4.25.1]
* PSMC4 (121916142): 26S proteasome regulatory subunit 6B isoform X1 [K03063]
* PSMD4 (121916219): 26S proteasome non-ATPase regulatory subunit 4 [K03029]
* PSMD9 (121916641): 26S proteasome non-ATPase regulatory subunit 9 isoform X1 [K06693]
* PSMC1 (121916836): 26S proteasome regulatory subunit 4 [K03062]
* PSMC6 (121919041): 26S proteasome regulatory subunit 10B [K03064]
* PSMA1 (121919074): proteasome subunit alpha type-1 [K02725; EC 3.4.25.1]
* 121919077: 26S proteasome complex subunit SEM1-like [K10881]
* PSMD13 (121919206): 26S proteasome non-ATPase regulatory subunit 13 [K03039]
* PSMA6 (121919433): proteasome subunit alpha type-6 [K02730; EC 3.4.25.1]
* 121919484: 20S proteasome subunit beta 1 [K02738; EC 3.4.25.1]
* PSMA3 (121919624): proteasome subunit alpha type-3 [K02727; EC 3.4.25.1]
* PSMB1 (121919676): LOW QUALITY PROTEIN: proteasome subunit beta type-1 [K02732; EC 3.4.25.1]
* PSMD6 (121920318): 26S proteasome non-ATPase regulatory subunit 6 [K03037]
* PSMD12 (121922908): 26S proteasome non-ATPase regulatory subunit 12 [K03035]
* PSMB8 (121923036): proteasome subunit beta type-8 [K02740; EC 3.4.25.1]
* PSMB9 (121923043): proteasome subunit beta type-9 [K02741; EC 3.4.25.1]
* 121923190: 20S proteasome subunit beta 8 [K02740; EC 3.4.25.1]
* PSMD1 (121925335): 26S proteasome non-ATPase regulatory subunit 1 isoform X1 [K03032]
* PSMD2 (121925414): 26S proteasome non-ATPase regulatory subunit 2 [K03028]
* POMP (121926024): proteasome maturation protein [K11599]
* PSMC3 (121926640): 26S proteasome regulatory subunit 6A [K03065]
* ADRM1 (121927671): proteasomal ubiquitin receptor ADRM1 [K06691]
* PSMA5 (121928285): proteasome subunit alpha type-5 isoform X1 [K02729; EC 3.4.25.1]
* PSMF1 (121929356): proteasome inhibitor PI31 subunit [K06700]
* PSMA7 (121929379): proteasome subunit alpha type-7 [K02731; EC 3.4.25.1]
* PSMC2 (121930645): 26S proteasome regulatory subunit 7 [K03061]
* 121932039: interferon gamma [K04687]
* PSME2 (121932885): proteasome activator complex subunit 2 isoform X1 [K06697]
* PSMB6 (121932892): proteasome subunit beta type-6 [K02738; EC 3.4.25.1]
* PSMC5 (121933063): LOW QUALITY PROTEIN: 26S proteasome regulatory subunit 8 [K03066]
* PSMB3 (121933199): proteasome subunit beta type-3 [K02735; EC 3.4.25.1]
* PSMD3 (121933647): LOW QUALITY PROTEIN: 26S proteasome non-ATPase regulatory subunit 3 [K03033]
* PSMB11 (121933924): proteasome subunit beta type-11 [K11598; EC 3.4.25.1]
* PSME3 (121934379): proteasome activator complex subunit 3 isoform X1 [K06698]
* PSMD11 (121934519): 26S proteasome non-ATPase regulatory subunit 11 [K03036]
* PSMA4 (121935299): proteasome subunit alpha type-4 isoform X1 [K02728; EC 3.4.25.1]
* PSMB5 (121935460): proteasome subunit beta type-5 [K02737; EC 3.4.25.1]
* PSMA2 (121935564): proteasome subunit alpha type-2 [K02726; EC 3.4.25.1]
* PSME1 (121935712): proteasome activator complex subunit 1 [K06696]
* SEM1 (121935722): 26S proteasome complex subunit SEM1 [K10881]
* PSMD14 (121936059): 26S proteasome non-ATPase regulatory subunit 14 [K03030]
* PSMB7 (121936716): proteasome subunit beta type-7 [K02739; EC 3.4.25.1]

The pathway described above: Proteasome - Sceloporus undulatus (fence lizard)
KEGG pathway sund03050
Class: Genetic Information Processing > Folding, sorting and degradation

The proteasome is a protein-destroying apparatus involved in many essential cellular functions, such as regulation of cell cycle, cell differentiation, signal transduction pathways, antigen processing for appropriate immune responses, stress signaling, inflammatory responses, and apoptosis. It is capable of degrading a variety of cellular proteins in a rapid and timely fashion and most substrate proteins are modified by ubiquitin before their degradation by the proteasome. The proteasome is a large protein complex consisting of a proteolytic core called the 20S particle and ancillary factors that regulate its activity in various ways. The most common form is the 26S proteasome containing one 20S core particle and two 19S regulatory particles that enable the proteasome to degrade ubiquitinated proteins by an ATP-dependent mechanism. Another form is the immunoproteasome containing two 11S regulatory particles, PA28 alpha and PA28 beta, which are induced by interferon gamma under the conditions of intensified immune response. Other regulatory particles include PA28 gamma and PA200. Although PA28 gamma also belongs to a family of activators of the 20S proteasome, it is localized within the nucleus and forms a homoheptamer. PA28 gamma has been implicated in the regulation of cell cycle progression and apoptosis. PA200 has been identified as a large nuclear protein that stimulates proteasomal hydrolysis of peptides.

## Related pathways
* Ubiquitin mediated proteolysis
